Guanine degradation in Neptunomonas marina

Class: Purine metabolism. Proteins placed by automatic annotation (unreviewed entries).

Sub-pathway: xanthine from guanine
Step 1 of 1: guanine deaminase (EC 3.5.4.3). Genes: guaD (EOE65_16430, A0A437Q4A9)
  guanine + H2O + H(+) = xanthine + NH4(+) [RHEA:14665]
